Urea degradation in Veronia nyctiphanis

Class: Nitrogen metabolism. Proteins placed by automatic annotation (unreviewed entries).

Sub-pathway: CO(2) and NH(3) from urea (urease route)
Step 1 of 1: urease (EC 3.5.1.5). Genes: ureB (CS022_05730, A0A4Q0YY87)
  urea + 2 H2O + H(+) = hydrogencarbonate + 2 NH4(+) [RHEA:20557]
